Vradi06g02390 targets
Vigna radiata, PlantRegMap

Method: promoter scan with the factor's binding motif, no further support

Genes with the motif in their promoter (397):
Vradi0007s00580 Vradi0007s00690 Vradi0007s01560 Vradi0023s00320 Vradi0023s00660 Vradi0023s00800 Vradi0023s00980 Vradi0023s01010 Vradi0043s00260 Vradi0048s00200 Vradi0048s00570 Vradi0051s00490 Vradi0070s00230 Vradi0083s00440 Vradi0086s00670 Vradi0100s00510 Vradi0108s00080 Vradi0122s00320 Vradi0131s00050 Vradi0133s00260 Vradi0133s00330 Vradi0134s00220 Vradi0146s00010 Vradi0158s00140 Vradi0158s00290
Vradi0160s00330 Vradi0161s00120 Vradi0169s00260 Vradi0170s00110 Vradi0176s00040 Vradi0176s00070 Vradi0179s00420 Vradi0180s00080 Vradi0184s00350 Vradi0190s00350 Vradi0194s00270 Vradi0195s00020 Vradi01g00620 Vradi01g01460 Vradi01g01990 Vradi01g02690 Vradi01g03260 Vradi01g03270 Vradi01g03540 Vradi01g05750 Vradi01g06400 Vradi01g06780 Vradi01g06870 Vradi01g07890 Vradi01g07920
Vradi01g08050 Vradi01g08380 Vradi01g08500 Vradi01g09310 Vradi01g09530 Vradi01g09600 Vradi01g11120 Vradi01g12130 Vradi01g12140 Vradi01g12400 Vradi01g12570 Vradi01g12970 Vradi01g13500 Vradi01g13540 Vradi01g14190 Vradi0206s00130 Vradi0207s00070 Vradi0214s00210 Vradi0221s00050 Vradi0234s00220 Vradi0234s00320 Vradi0234s00370 Vradi0246s00120 Vradi0250s00020 Vradi0253s00100
Vradi0259s00170 Vradi0267s00050 Vradi0268s00090 Vradi0270s00100 Vradi0273s00220 Vradi0276s00020 Vradi0281s00070 Vradi0294s00080 Vradi0297s00060 Vradi02g00040 Vradi02g00090 Vradi02g00450 Vradi02g00670 Vradi02g01180 Vradi02g02840 Vradi02g03740 Vradi02g04210 Vradi02g04900 Vradi02g04990 Vradi02g05130 Vradi02g05630 Vradi02g05640 Vradi02g05840 Vradi02g06650 Vradi02g07080
Vradi02g08570 Vradi02g09040 Vradi02g09420 Vradi02g09830 Vradi02g09870 Vradi02g10560 Vradi02g10580 Vradi02g10970 Vradi02g11020 Vradi02g11520 Vradi02g13300 Vradi02g13750 Vradi02g14510 Vradi0300s00020 Vradi0300s00070 Vradi0308s00050 Vradi0309s00050 Vradi0337s00030 Vradi0347s00060 Vradi0350s00040 Vradi0359s00020 Vradi0363s00180 Vradi0364s00070 Vradi0374s00110 Vradi0374s00130
Vradi0384s00040 Vradi0387s00100 Vradi03g00200 Vradi03g00490 Vradi03g01520 Vradi03g02180 Vradi03g02190 Vradi03g02300 Vradi03g02400 Vradi03g02910 Vradi03g05980 Vradi03g06690 Vradi03g06870 Vradi03g07120 Vradi03g07600 Vradi03g08000 Vradi03g08370 Vradi0403s00060 Vradi0410s00020 Vradi0410s00040 Vradi0422s00020 Vradi0437s00010 Vradi0444s00010 Vradi0456s00020 Vradi0498s00010
Vradi04g00670 Vradi04g00680 Vradi04g01420 Vradi04g01550 Vradi04g02160 Vradi04g02460 Vradi04g02470 Vradi04g03720 Vradi04g03870 Vradi04g03880 Vradi04g04570 Vradi04g04880 Vradi04g04970 Vradi04g05450 Vradi04g05760 Vradi04g05950 Vradi04g08400 Vradi04g08490 Vradi04g08580 Vradi04g09090 Vradi04g09710 Vradi04g10660 Vradi0517s00010 Vradi05g00110 Vradi05g01150
Vradi05g01240 Vradi05g01350 Vradi05g02290 Vradi05g02700 Vradi05g02710 Vradi05g02750 Vradi05g03470 Vradi05g04380 Vradi05g04830 Vradi05g05090 Vradi05g05120 Vradi05g06130 Vradi05g06180 Vradi05g07290 Vradi05g07310 Vradi05g07390 Vradi05g07520 Vradi05g08680 Vradi05g12120 Vradi05g12840 Vradi05g13350 Vradi05g13430 Vradi05g13440 Vradi05g13700 Vradi05g14090
Vradi05g14300 Vradi05g15170 Vradi05g15210 Vradi05g16310 Vradi05g17410 Vradi05g17850 Vradi05g18700 Vradi05g19330 Vradi05g19780 Vradi05g21650 Vradi05g22340 Vradi05g22540 Vradi05g22550 Vradi05g22960 Vradi0635s00020 Vradi06g00300 Vradi06g00730 Vradi06g01710 Vradi06g02720 Vradi06g03600 Vradi06g04530 Vradi06g05170 Vradi06g05310 Vradi06g07290 Vradi06g07860
Vradi06g07870 Vradi06g08440 Vradi06g08650 Vradi06g08680 Vradi06g08980 Vradi06g09100 Vradi06g10360 Vradi06g10370 Vradi06g10510 Vradi06g10600 Vradi06g11380 Vradi06g11510 Vradi06g13180 Vradi06g13810 Vradi06g14200 Vradi06g15030 Vradi06g15040 Vradi06g15780 Vradi06g15960 Vradi06g16790 Vradi07g01100 Vradi07g01670 Vradi07g01820 Vradi07g02120 Vradi07g02190
Vradi07g02440 Vradi07g03150 Vradi07g05400 Vradi07g06010 Vradi07g06960 Vradi07g06980 Vradi07g07770 Vradi07g09610 Vradi07g09700 Vradi07g10020 Vradi07g10060 Vradi07g10160 Vradi07g10720 Vradi07g12840 Vradi07g13030 Vradi07g13190 Vradi07g13920 Vradi07g14160 Vradi07g14420 Vradi07g14550 Vradi07g16360 Vradi07g17820 Vradi07g17870 Vradi07g18950 Vradi07g19690
Vradi07g20190 Vradi07g21590 Vradi07g22170 Vradi07g23070 Vradi07g23590 Vradi07g23680 Vradi07g23730 Vradi07g24130 Vradi07g24520 Vradi07g25120 Vradi07g25190 Vradi07g25260 Vradi07g25760 Vradi07g27000 Vradi07g28290 Vradi07g29860 Vradi07g29870 Vradi07g29890 Vradi07g30160 Vradi08g00180 Vradi08g00680 Vradi08g00970 Vradi08g01030 Vradi08g01040 Vradi08g01090
Vradi08g01260 Vradi08g01290 Vradi08g01340 Vradi08g01430 Vradi08g01730 Vradi08g02210 Vradi08g02700 Vradi08g03400 Vradi08g03760 Vradi08g05080 Vradi08g05220 Vradi08g05920 Vradi08g07030 Vradi08g07940 Vradi08g08170 Vradi08g08700 Vradi08g08730 Vradi08g10090 Vradi08g10520 Vradi08g10850 Vradi08g11110 Vradi08g11190 Vradi08g11460 Vradi08g12030 Vradi08g15180
Vradi08g16230 Vradi08g17520 Vradi08g19250 Vradi08g19760 Vradi08g20680 Vradi08g20810 Vradi08g21130 Vradi08g22430 Vradi09g00160 Vradi09g00470 Vradi09g00620 Vradi09g00950 Vradi09g01150 Vradi09g02210 Vradi09g03150 Vradi09g03580 Vradi09g03620 Vradi09g04070 Vradi09g04280 Vradi09g04940 Vradi09g05040 Vradi09g05080 Vradi09g05290 Vradi09g06130 Vradi09g06300
Vradi09g06310 Vradi09g06570 Vradi09g06950 Vradi09g08300 Vradi09g09740 Vradi09g09910 Vradi1089s00010 Vradi10g01050 Vradi10g01060 Vradi10g01150 Vradi10g01760 Vradi10g02650 Vradi10g03690 Vradi10g04150 Vradi10g05450 Vradi10g06130 Vradi10g06170 Vradi10g06360 Vradi10g06590 Vradi10g06820 Vradi10g08010 Vradi10g08140 Vradi10g08700 Vradi10g09790 Vradi10g09830
Vradi10g10010 Vradi10g12830 Vradi10g13090 Vradi1137s00010 Vradi11g02300 Vradi11g02550 Vradi11g03970 Vradi11g04590 Vradi11g04800 Vradi11g05340 Vradi11g05350 Vradi11g05730 Vradi11g06250 Vradi11g06630 Vradi11g07680 Vradi11g07830 Vradi11g09430 Vradi11g10830 Vradi11g11910 Vradi11g12010 Vradi11g13210 Vradi1354s00010
